Lipopolysaccharide biosynthesis in Brucella tritici

Class: Bacterial outer membrane biogenesis. Proteins placed by automatic annotation (unreviewed entries).

Member: 3-deoxy-8-phosphooctulonate synthase (EC 2.5.1.55). Genes: kdsA (F9K91_22955, A0A833FI97)
  D-arabinose 5-phosphate + phosphoenolpyruvate + H2O = 3-deoxy-alpha-D-manno-2-octulosonate-8-phosphate + phosphate [RHEA:14053]
